Organism: Mucilaginibacter mali. Proteins placed by automatic annotation (unreviewed entries).

Sub-pathway: FAD from FMN
Step 1 of 1: FAD synthase (EC 2.7.7.2); riboflavin kinase (EC 2.7.1.26). Genes: HQ865_14605 (A0A7D4Q4G4)
  FMN + ATP + H(+) = FAD + diphosphate [RHEA:17237]
  riboflavin + ATP = FMN + ADP + H(+) [RHEA:14357]

Pathway: FAD biosynthesis (cofactor biosynthesis) in Mucilaginibacter mali.
